AGORA2 Propionibacterium avidum ATCC 25577: Lipopolysaccharide biosynthesis
Organism: Propionibacterium avidum ATCC 25577
4 reactions and 6 genes.
Reactions are grouped by the subsystem they have in other AGORA2 strains.

1. Glucosyltransferase IV, reversible (GLCTR4r), EC 2.4.1.-
   phosphate + Sucrose <=> D-Fructose + D-Glucose 1-phosphate  (cytoplasm)
   Genes: HMPREF9153_RS09970

2. D-glycero-D-manno-heptose 1,7-bisphosphate phosphatase (GMHEPPA), EC 3.1.3.82, 3.1.3.83
   D-Glycero-D-manno-heptose 1,7-bisphosphate + H2O => D-Glycero-D-manno-heptose 1-phosphate + phosphate  (cytoplasm)
   Genes: WP_023032618.1

3. 3-deoxy-manno-octulosonate cytidylyltransferase (KDOCT2), EC 2.7.7.38
   CTP + 3-Deoxy-D-manno-2-octulosonate => CMP-3-deoxy-D-manno-octulosonate + Diphosphate  (cytoplasm)
   Genes: HMPREF9153_RS00675 or WP_004808707.1

4. dTDP-4-dehydrorhamnose reductase, reversible (TDPDRRr), EC 1.1.1.133
   dTDP-4-dehydro-6-deoxy-L-mannose(2-) + H+ + NADPH <=> dTDP-L-rhamnose + NADP+  (cytoplasm)
   Genes: WP_004810320.1 or HMPREF9153_RS05940 or HMPREF9153_RS05940 or WP_004810320.1

Genes: HMPREF9153_RS09970, WP_023032618.1, HMPREF9153_RS00675, WP_004808707.1, WP_004810320.1, HMPREF9153_RS05940